EMBL GEMs Streptomyces qinglanensis CGMCC 4 6825: Phosphate and sulfur
Organism: Streptomyces qinglanensis CGMCC 4 6825
3 reactions and 1 gene.
The model file names no subsystems; reactions are grouped by the subsystem or pathway that their identifiers have in BiGG, VMH, KEGG or MetaCyc, so a group may be only a fragment of its pathway.

- Methanesulfonate + O2 + Flavin mononucleotide reduced => Formaldehyde + FMN + H+ + H2O + Sulfite in the cytosol. FmnRD dependent monooxygenase  methanesulfonate, encoded by WP_079172087.1.
- O2 + Flavin mononucleotide reduced + Hexanesulfonate => FMN + H+ + H2O + Sulfite + Hexanal in the cytosol. FMN dependent monooxygenase  hexanesulfonate, encoded by WP_079172087.1.
- O2 + Taurine + Flavin mononucleotide reduced => FMN + H+ + H2O + Sulfite + Aminoacetaldehyde in the cytosol. FMN dependent monooxygenase  taurine, encoded by WP_079172087.1.